A KEGG organism pathway
Organism: Polaribacter sejongensis (Prokaryotes > Bacteria > Bacteroidota > Polaribacter)
The steps and any description are KEGG's general ones. This genome's genes are matched to them by orthology.

Reaction sequence 1:
Step 1: Dimethylallyl diphosphate + Isopentenyl diphosphate => Geranyl diphosphate. Dimethylallyl diphosphate + Isopentenyl diphosphate <=> Diphosphate + Geranyl diphosphate (R01658, EC 2.5.1.1). Catalysed by geranylgeranyl diphosphate synthase, type II: NQP51_14955.
Step 2: Geranyl diphosphate + Isopentenyl diphosphate => trans,trans-Farnesyl diphosphate. Geranyl diphosphate + Isopentenyl diphosphate <=> Diphosphate + trans,trans-Farnesyl diphosphate (R02003, EC 2.5.1.10). Catalysed by geranylgeranyl diphosphate synthase, type II: NQP51_14955.
Step 3: trans,trans-Farnesyl diphosphate + Isopentenyl diphosphate => Geranylgeranyl diphosphate. trans,trans-Farnesyl diphosphate + Isopentenyl diphosphate <=> Diphosphate + Geranylgeranyl diphosphate (R02061, EC 2.5.1.29). Catalysed by geranylgeranyl diphosphate synthase, type II: NQP51_14955.

Reaction sequence 2 (genes listed for only part of it):
Step 1: Acetyl-CoA <=> Acetoacetyl-CoA. 2 Acetyl-CoA <=> CoA + Acetoacetyl-CoA (R00238, EC 2.3.1.9). Catalysed by acetyl-CoA C-acetyltransferase: NQP51_06715.
Step 2: Acetoacetyl-CoA + Acetyl-CoA => (S)-3-Hydroxy-3-methylglutaryl-CoA. Reaction R01978. No gene is listed for this step.
Step 3: (S)-3-Hydroxy-3-methylglutaryl-CoA => (R)-Mevalonate. Reaction R02082. No gene is listed for this step.
Step 4: (R)-Mevalonate => (R)-5-Phosphomevalonate. ATP + (R)-Mevalonate <=> ADP + (R)-5-Phosphomevalonate (R02245, EC 2.7.1.36). Catalysed by mevalonate kinase: NQP51_09430.
Step 5: (R)-5-Phosphomevalonate => (R)-5-Diphosphomevalonate. Reaction R03245. No gene is listed for this step.
Step 6: (R)-5-Diphosphomevalonate => Isopentenyl diphosphate. ATP + (R)-5-Diphosphomevalonate <=> ADP + Orthophosphate + Isopentenyl diphosphate + CO2 (R01121, EC 4.1.1.33). Catalysed by diphosphomevalonate decarboxylase: NQP51_09440.
Step 7: Isopentenyl diphosphate <=> Dimethylallyl diphosphate (R01123, EC 5.3.3.2). Catalysed by isopentenyl-diphosphate Delta-isomerase: idi (NQP51_05615), NQP51_06165.

Further reactions:
* (S)-3-Hydroxy-3-methylglutaryl-CoA <=> (R)-Mevalonate. (R)-Mevalonate + CoA + 2 NAD+ <=> (S)-3-Hydroxy-3-methylglutaryl-CoA + 2 NADH + 2 H+ (R02081, EC 1.1.1.88). Catalysed by hydroxymethylglutaryl-CoA reductase: NQP51_09505.
* D-Glyceraldehyde 3-phosphate + Pyruvate <=> 1-Deoxy-D-xylulose 5-phosphate. Pyruvate + D-Glyceraldehyde 3-phosphate <=> 1-Deoxy-D-xylulose 5-phosphate + CO2 (R05636, EC 2.2.1.7). Catalysed by 1-deoxy-D-xylulose-5-phosphate synthase: dxs (NQP51_12695).
* trans,trans-Farnesyl diphosphate => di-trans,poly-cis-Undecaprenyl diphosphate. trans,trans-Farnesyl diphosphate + 8 Isopentenyl diphosphate <=> di-trans,poly-cis-Undecaprenyl diphosphate + 8 Diphosphate (R06447, EC 2.5.1.31). Catalysed by undecaprenyl diphosphate synthase: NQP51_08640.
* trans,trans-Farnesyl diphosphate => all-trans-Octaprenyl diphosphate. trans,trans-Farnesyl diphosphate + 5 Isopentenyl diphosphate <=> all-trans-Octaprenyl diphosphate + 5 Diphosphate (R09248, EC 2.5.1.90). Catalysed by octaprenyl-diphosphate synthase: NQP51_15165.
* S-Farnesyl protein => Protein C-terminal S-farnesyl-L-cysteine. S-Farnesyl protein + H2O <=> Protein C-terminal S-farnesyl-L-cysteine + Peptide (R09845, EC 3.4.24.84). Catalysed by STE24 endopeptidase: NQP51_02855.

This pathway is Terpenoid backbone biosynthesis - Polaribacter sejongensis.
KEGG pathway pun00900
Class: Metabolism > Metabolism of terpenoids and polyketides

Modules complete in this genome:
* C10-C20 isoprenoid biosynthesis, bacteria (M00364)
